L-valine biosynthesis in Nocardia ignorata

Class: Amino-acid biosynthesis. Proteins placed by automatic annotation (unreviewed entries).

Sub-pathway: L-valine from pyruvate
Step 1 of 4: acetolactate synthase (EC 2.2.1.6). Genes: DFR75_10967 (A0A4R6P0D5), DFR75_101950 (A0A4R6PSM7), DFR75_1012299 (A0A4R6PW84), DFR75_101951 (A0A4R6PWL9)
  2 pyruvate + H(+) = (2S)-2-acetolactate + CO2 [RHEA:25249]
Step 2 of 4: ketol-acid reductoisomerase (NADP(+)) (EC 1.1.1.86); ketol-acid reductoisomerase [NAD(P)(+)] (EC 1.1.1.383). Genes: ilvC (DFR75_101949, A0A4R6PT82)
  (2R)-2,3-dihydroxy-3-methylbutanoate + NADP(+) = (2S)-2-acetolactate + NADPH + H(+) [RHEA:22068]
  (2R,3R)-2,3-dihydroxy-3-methylpentanoate + NADP(+) = (S)-2-ethyl-2-hydroxy-3-oxobutanoate + NADPH + H(+) [RHEA:13493]
Step 3 of 4: dihydroxy-acid dehydratase (EC 4.2.1.9). Genes: ilvD (DFR75_105301, A0A4R6P797), ilvD (DFR75_101953, A0A4R6PSW9)
  (2R)-2,3-dihydroxy-3-methylbutanoate = 3-methyl-2-oxobutanoate + H2O [RHEA:24809]
  (2R,3R)-2,3-dihydroxy-3-methylpentanoate = (S)-3-methyl-2-oxopentanoate + H2O [RHEA:27694]
Step 4 of 4: branched-chain-amino-acid transaminase (EC 2.6.1.42). Genes: DFR75_11057 (A0A4R6P1U4)
  L-isoleucine + 2-oxoglutarate = (S)-3-methyl-2-oxopentanoate + L-glutamate [RHEA:24801]
  L-leucine + 2-oxoglutarate = 4-methyl-2-oxopentanoate + L-glutamate [RHEA:18321]
  L-valine + 2-oxoglutarate = 3-methyl-2-oxobutanoate + L-glutamate [RHEA:24813]
